Organism: Chenopodium quinoa
Source: MapMan bin assignment (PLAZA 5.0)

Subgroup 1 (2):
- AUR62004741
- AUR62037510

Subgroup 2 (3):
AUR62004741, AUR62030923, LOC110740050

Chaperone (4):
LOC110704998 AUR62036350 LOC110698930 LOC110733837

Co-chaperone (1):
AUR62006065

Diphthine methyl ester synthase (1):
LOC110737681

Synthetase (2):
AUR62010111, AUR62013106

Diphthine amidation accessory (2):
- AUR62030941
- LOC110700372 (diphthine methyltransferase homolog)

MapMan bin: Protein biosynthesis > translation elongation > eEF2 mRNA-translocation factor activity > regulatory eEF2 diphthamide-modification
Identifier: 17.5.2.2
Parent bin: Protein biosynthesis > translation elongation > eEF2 mRNA-translocation factor activity
Child terms with annotated genes: Protein biosynthesis > translation elongation > eEF2 mRNA-translocation factor activity > regulatory eEF2 diphthamide-modification > diphthamide biosynthesis protein (DPH1) (2); Protein biosynthesis > translation elongation > eEF2 mRNA-translocation factor activity > regulatory eEF2 diphthamide-modification > diphthamide biosynthesis protein (DPH2) (3); Protein biosynthesis > translation elongation > eEF2 mRNA-translocation factor activity > regulatory eEF2 diphthamide-modification > diphthamide biosynthesis chaperone (DPH3) (4); Protein biosynthesis > translation elongation > eEF2 mRNA-translocation factor activity > regulatory eEF2 diphthamide-modification > diphthamide biosynthesis co-chaperone (DPH4) (1); Protein biosynthesis > translation elongation > eEF2 mRNA-translocation factor activity > regulatory eEF2 diphthamide-modification > diphthine methyl ester synthase (DPH5) (1); Protein biosynthesis > translation elongation > eEF2 mRNA-translocation factor activity > regulatory eEF2 diphthamide-modification > diphthamide synthetase (DPH6) (2); Protein biosynthesis > translation elongation > eEF2 mRNA-translocation factor activity > regulatory eEF2 diphthamide-modification > diphthine amidation accessory protein (DPH7) (2)
